Mycolic acid biosynthesis - Pseudomonas aeruginosa SCV20265
KEGG pathway paes00074
Organism: Pseudomonas aeruginosa SCV20265 (Prokaryotes > Bacteria > other Gammaproteobacteria > Pseudomonas)
Genes are placed on KEGG's reference pathway by orthology. The organism may not use every step.
Class: Metabolism > Lipid metabolism

[Reactions]
Malonyl-CoA + Acyl-carrier protein => Malonyl-[acyl-carrier protein]. Malonyl-CoA + Acyl-carrier protein <=> CoA + Malonyl-[acyl-carrier protein] (R01626, EC 2.3.1.39). Catalysed by [acyl-carrier-protein] S-malonyltransferase: SCV20265_2082.
Apo-[acyl-carrier protein] => Acyl-carrier protein. CoA + Apo-[acyl-carrier protein] <=> Adenosine 3',5'-bisphosphate + Acyl-carrier protein (R01625, EC 2.7.8.7). Catalysed by enterobactin synthetase component D / holo-[acyl-carrier protein] synthase: SCV20265_4258.

[Other genes on the map]
SCV20265_1714: Acyl carrier protein [K02078]
SCV20265_2084: Acyl carrier protein [K02078]
SCV20265_3528: Acyl carrier protein [K02078]
